EMBL GEMs Gilvimarinus polysaccharolyticus YN3: Nitrogen metabolism
Organism: Gilvimarinus polysaccharolyticus YN3
7 reactions and 6 genes.
The model file names no subsystems; reactions are grouped by the subsystem or pathway that their identifiers have in BiGG, VMH, KEGG or MetaCyc, so a group may be only a fragment of its pathway.

1. Agmatine deaminase, EC 3.5.3.12
   Agmatine + H2O → H+ + Ammonium + N-Carbamoylputrescine  (cytosol)
   Genes: WP_049721590.1

2. N-carbamoylputrescine amidohydrolase
   2 H+ + 2 H2O + N-Carbamoylputrescine → Bicarbonate + Ammonium + Putrescine  (cytosol)
   Genes: WP_049721591.1

3. Allantoinase, EC 3.5.2.5
   Allantoin + H2O → Allantoate + H+  (cytosol)
   Genes: WP_049723279.1

4. GLYCL 2, EC 2.1.2.10
   CO2 + 5,10-Methylenetetrahydrofolate + Nicotinamide adenine dinucleotide - reduced + Ammonium → Glycine + Nicotinamide adenine dinucleotide + 5,6,7,8-Tetrahydrofolate  (cytosol)
   Genes: WP_049722633.1

5. Ferredoxin-nitrate reductase, EC 1.7.7.2
   2 H+ + Nitrate + 2 Reduced ferredoxin → H2O + Nitrite + 2 Oxidized ferredoxin  (cytosol)
   Genes: WP_049722314.1

6. Nitric Oxide reductase (cytochrome b) periplasmic
   Menaquinol 8 [cytosol] + 2 Nitric oxide [periplasm] → Menaquinone 8 [cytosol] + H2O [periplasm] + Nitrous oxide [periplasm]
   Genes: WP_049723425.1

7. Ureidoglycolate hydrolase, EC 3.5.3.19
   2 H+ + H2O + (-)-Ureidoglycolate → CO2 + Glyoxylate + 2 Ammonium  (cytosol)

Genes: WP_049721590.1, WP_049723279.1, WP_049721591.1, WP_049722633.1, WP_049722314.1, WP_049723425.1